L-homocysteine biosynthesis in Nitrosomonas oligotropha

Class: Amino-acid biosynthesis. Proteins placed by automatic annotation (unreviewed entries).

Sub-pathway: L-homocysteine from S-adenosyl-L-homocysteine
Step 1 of 1: adenosylhomocysteinase (EC 3.13.2.1). Genes: ahcY (SAMN05216333_1243, A0A1H8TFF4)
  S-adenosyl-L-homocysteine + H2O = L-homocysteine + adenosine [RHEA:21708]
